# Biodegradation of Xenobiotics > hydroxyacylglutathione hydrolase

Organism: Physcomitrium patens
Source: MapMan bin assignment (MapMan 3, cosmoss V1.6)

Genes assigned to this bin (7):
Pp1s11137_1V6.1, Pp1s99_229V6.1, Pp1s74_26V6.2, Pp1s114_10V6.1, Pp1s29_142V6.1, Pp1s99_229V6.2, Pp1s74_26V6.1

Identifier: 24.1
Parent bin: Biodegradation of Xenobiotics
